Organism: Mycobacterium tuberculosis H37Rv. Proteins placed by automatic annotation (unreviewed entries).

Other members. Genes: rocD1 (Rv2322c, P71890), rocD2 (Rv2321c, P71891)

Pathway: L-proline biosynthesis (amino-acid biosynthesis) in Mycobacterium tuberculosis H37Rv.
